EMBL GEMs Chryseobacterium caeni DSM 17710: Exchange and demand reactions
Organism: Chryseobacterium caeni DSM 17710
157 reactions.

Boundary reactions, extracellular space, both ways: D-Glucose; H2O; 1,4-alpha-D-glucan; H+; 2-Phosphoglycolate; L-Leucine; 3-Oxoadipate; L-alanine-D-glutamate-meso-2,6-diaminoheptanedioate; 4-Aminobenzoate; 4-Hydroxybenzaldehyde; 4-Hydroxy-benzyl alcohol; 4-Hydroxybenzoate; Chloride; 5-Methylthio-D-ribose; L-Arabinose; Alpha-L-Arabinan (3 subunits); L Arabinitol; Acetaldehyde; Acetate; Phosphate; Adenosine; Inosine; Ammonium; 2-Oxoglutarate; L-Malate; L-Asparagine; L-Cysteine; D-Alanine; L-Glutamine; L-Arginine; Allantoin; Cys-Gly; Maltose; Amylose (n=300 repeat units, alpha-1,4-glc); N-Acetyl-D-glucosamine(anhydrous)N-Acetylmuramic acid; D Arabinose; Fe3+; L-Lysine; Ornithine; L-Aspartate; L-Phenylalanine; Arsenite; Arsenate; Potassium; Cellobiose; Methanol; Butyrate (n-C4:0); Benzoate; Calcium; Citrate; Magnesium; Mn2+; Co2+; Zinc; Succinate; Formate; CO2; Core oligosaccharide lipid A; Cu2+; Cu+; O2; L-Glutamate; Cytidine; Diacetyl; Deoxyadenosine; Deoxyinosine; DAMP; DCMP; Deoxycytidine; DGMP; Deoxyguanosine; DIMP; Deoxyribose; DUMP; Deoxyuridine; Phosphoethanolamine KDO(2)-lipid (A); D-Galacturonate; Ethanolamine; Ethanol; H2; Fe2+; D-Fructose; L-Fucose; Fumarate; Sn-Glycero-3-phosphoethanolamine; D-Galactose; Galactitol; Reduced glutathione; D-Glucuronate; Beta-1,3/1,4-glucan (Barley, n=6, Glc beta1->3,4 Glc); Beta-1,3/1,4-glucan (Barley, n=4, Glc beta1->3,4 Glc); D-Glyceraldehyde; Glycine betaine; Glycolate; Glycogen (n=1500 repeat units) (glc alpha 1,4/6 glc); Glycerol; GMP; Guanosine; Guanine; Hydrogen sulfide; Protoheme; 4-Hydroxyphenylacetate; Hypoxanthine; Taurine; Isobutyrate; L-Idonate; L-Isoleucine; Myo-Inositol; KDO(2)-lipid IV(A); Alpha L Arabinan; Lactose; L-alanine-L-glutamate; Laminaribiose; Laminarin (n=30 repeat units, beta -1,3 glc); L-Lyxose; D-Malate; L-Methionine; Undecaprenyl diphosphate; Nitrite; Nitrate; Nitric oxide; Uridine; (O16 antigen)x4 core oligosaccharide lipid A; Oxaloacetate; Orotate; Phenylacetic acid; Propionate (n-C3:0); L-Prolinylglycine; Putrescine; Pyridoxine; Pyruvate; UDPglucose; Sulfate; L-Valine; Raffinose; Ribitol; Spermidine; UDPgalactose; L-Rhamnose; D-Sorbitol; Shikimate; Sulfite; Sulfur; Thiamin; Thymidine; Toluene; Trehalose; Thiosulfate; Undecaprenyl phosphate; Xanthosine.

Boundary reactions, extracellular space, both ways: Xylan (12 backbone units, 3 glcur side chain); Xylan (4 backbone units, 1 glcur side chain); Xylan (8 backbone units, 2 glcur side chain); Xylotriose; Xylobiose.

Boundary reactions, cytosol, leaves the system: 5'-deoxyribose; Lipoate (protein bound).